Organism: Fibrobacter intestinalis. Proteins placed by automatic annotation (unreviewed entries).

Sub-pathway: L-serine from 3-phospho-D-glycerate
Step 1 of 3: phosphoglycerate dehydrogenase (EC 1.1.1.95); 2-oxoglutarate reductase (EC 1.1.1.399). Genes: SAMN05720469_12618 (A0A1M6WQH6)
  (2R)-3-phosphoglycerate + NAD(+) = 3-phosphooxypyruvate + NADH + H(+) [RHEA:12641]
  (R)-2-hydroxyglutarate + NAD(+) = 2-oxoglutarate + NADH + H(+) [RHEA:49612]
Step 2 of 3: phosphoserine transaminase (EC 2.6.1.52). Genes: serC (SAMN05720469_101219, A0A1M6Q220)
  O-phospho-L-serine + 2-oxoglutarate = 3-phosphooxypyruvate + L-glutamate [RHEA:14329]
  4-(phosphooxy)-L-threonine + 2-oxoglutarate = (R)-3-hydroxy-2-oxo-4-phosphooxybutanoate + L-glutamate [RHEA:16573]

Pathway: L-serine biosynthesis (amino-acid biosynthesis) in Fibrobacter intestinalis.
